Organism: Elaeis guineensis
Source: MapMan bin assignment (PLAZA 5.0)

Genes assigned to this bin (2):
- p5.00_sc00020_p0045
- p5.00_sc08236_p0001

MapMan bin: Coenzyme metabolism > tetrapyrrol biosynthesis > 5-aminolevulinic acid formation > glutamyl-tRNA reductase regulation > regulatory factor (GluTRBP)
Identifier: 7.12.1.3.2
Parent bin: Coenzyme metabolism > tetrapyrrol biosynthesis > 5-aminolevulinic acid formation > glutamyl-tRNA reductase regulation
